L-arginine biosynthesis in Vulgatibacter incomptus

Class: Amino-acid biosynthesis. Proteins placed by automatic annotation (unreviewed entries).

Sub-pathway: N(2)-acetyl-L-ornithine from L-glutamate
Step 2 of 4: acetylglutamate kinase (EC 2.7.2.8). Genes: argB (AKJ08_2700, A0A0K1PFK5)
  N-acetyl-L-glutamate + ATP = N-acetyl-L-glutamyl 5-phosphate + ADP [RHEA:14629]
Step 2 of 4: acetylglutamate kinase (EC 2.7.2.8); amino-acid N-acetyltransferase (EC 2.3.1.1); glutamate N-acetyltransferase (EC 2.3.1.35). Genes: argJ (AKJ08_0801, A0A0K1PBB2)
  N-acetyl-L-glutamate + ATP = N-acetyl-L-glutamyl 5-phosphate + ADP [RHEA:14629]
  L-glutamate + acetyl-CoA = N-acetyl-L-glutamate + CoA + H(+) [RHEA:24292]
  N(2)-acetyl-L-ornithine + L-glutamate = N-acetyl-L-glutamate + L-ornithine [RHEA:15349]
Step 3 of 4: N-acetyl-gamma-glutamyl-phosphate reductase (EC 1.2.1.38). Genes: argC (AKJ08_0800, A0A0K1PA50), argC (AKJ08_2701, A0A0K1PGR8)
  N-acetyl-L-glutamate 5-semialdehyde + phosphate + NADP(+) = N-acetyl-L-glutamyl 5-phosphate + NADPH + H(+) [RHEA:21588]
Step 4 of 4: acetylornithine transaminase (EC 2.6.1.11). Genes: argD (AKJ08_0162, A0A0K1P8D3)
  N(2)-acetyl-L-ornithine + 2-oxoglutarate = N-acetyl-L-glutamate 5-semialdehyde + L-glutamate [RHEA:18049]

Sub-pathway: carbamoyl phosphate from bicarbonate
Step 1 of 1: carbamoyl-phosphate synthase (glutamine-hydrolyzing) (EC 6.3.5.5). Genes: carA (AKJ08_1409, A0A0K1PBZ5), carA (AKJ08_1848, A0A0K1PDH8)
  hydrogencarbonate + L-glutamine + 2 ATP + H2O = carbamoyl phosphate + L-glutamate + 2 ADP + phosphate + 2 H(+) [RHEA:18633]
  L-glutamine + H2O = L-glutamate + NH4(+) [RHEA:15889]
Step 1 of 1: carbamoyl-phosphate synthase (glutamine-hydrolyzing) (EC 6.3.5.5); carbamoyl-phosphate synthase (ammonia) (EC 6.3.4.16). Genes: carB (AKJ08_0879, A0A0K1PAG3), carB (AKJ08_1847, A0A0K1PD63)
  hydrogencarbonate + L-glutamine + 2 ATP + H2O = carbamoyl phosphate + L-glutamate + 2 ADP + phosphate + 2 H(+) [RHEA:18633]
  hydrogencarbonate + NH4(+) + 2 ATP = carbamoyl phosphate + 2 ADP + phosphate + 2 H(+) [RHEA:18029]

Sub-pathway: L-arginine from L-ornithine and carbamoyl phosphate
Step 2 of 3: argininosuccinate synthase (EC 6.3.4.5). Genes: argG (AKJ08_0803, A0A0K1PAH5)
  L-citrulline + L-aspartate + ATP = 2-(N(omega)-L-arginino)succinate + AMP + diphosphate + H(+) [RHEA:10932]
Step 3 of 3: argininosuccinate lyase (EC 4.3.2.1). Genes: argH (AKJ08_0804, A0A0K1PA89)
  2-(N(omega)-L-arginino)succinate = fumarate + L-arginine [RHEA:24020]

Not placed at a step:
Other members. Genes: argR (AKJ08_0802, A0A0K1PA71)
